Dimethylallyl diphosphate biosynthesis in Photobacterium lutimaris

Class: Isoprenoid biosynthesis. Proteins placed by automatic annotation (unreviewed entries).

Sub-pathway: dimethylallyl diphosphate from (2E)-4-hydroxy-3-methylbutenyl diphosphate
Step 1 of 1: 4-hydroxy-3-methylbut-2-enyl diphosphate reductase (EC 1.17.7.4). Genes: ispH (C9I99_20505, A0A2T3IU42)
  isopentenyl diphosphate + 2 oxidized [2Fe-2S]-[ferredoxin] + H2O = (2E)-4-hydroxy-3-methylbut-2-enyl diphosphate + 2 reduced [2Fe-2S]-[ferredoxin] + 2 H(+) [RHEA:24488]
  dimethylallyl diphosphate + 2 oxidized [2Fe-2S]-[ferredoxin] + H2O = (2E)-4-hydroxy-3-methylbut-2-enyl diphosphate + 2 reduced [2Fe-2S]-[ferredoxin] + 2 H(+) [RHEA:24825]

Sub-pathway: dimethylallyl diphosphate from isopentenyl diphosphate
Step 1 of 1: isopentenyl-diphosphate Delta-isomerase (EC 5.3.3.2). Genes: idi (C9I99_22945, A0A2T3IRF7)
  isopentenyl diphosphate = dimethylallyl diphosphate [RHEA:23284]
